Streptococcus suis AH681
========================

Carbohydrate-active enzymes of this genome, by CAZy family (locus or protein name [GenBank protein]).
Taxonomy ID: 1307
Lineage: cellular organisms; Bacteria; Bacillati; Bacillota; Bacilli; Lactobacillales; Streptococcaceae; Streptococcus
Glycoside Hydrolases (GH) in 29 proteins; GlycosylTransferases (GT) in 41 proteins; Carbohydrate Esterases (CE) in 3 proteins; Carbohydrate-Binding Modules (CBM) in 8 proteins

GH1
  CWI26_10010 [AUA19788.1]
  CWI26_09945 [AUA19776.1]
  CWI26_04505 [AUA18803.1]
  CWI26_01540 (LacG) [AUA18284.1]
  CWI26_11295 [AUA20022.1]
  CWI26_09960 [AUA19779.1]
  CWI26_10000 [AUA19786.1]
  CWI26_01075 (fragment) [AUA18203.1]
GH3
  CWI26_08975 [AUA19596.1]
GH4
  CWI26_11300 [AUA20023.1]
GH13
  CWI26_08115 (GtfA) [AUA19441.1]
  CWI26_01235 (TreC) [AUA18232.1]
  CWI26_08110 [AUA19440.1]
GH25
  CWI26_08805 [AUA19568.1]
GH29
  CWI26_06380 [AUA19140.1]
GH32
  CWI26_09830 [AUA19754.1]
  CWI26_03515 [AUA18623.1]
GH35
  CWI26_02825 [AUA18493.1]
GH36
  CWI26_08145 [AUA19446.1]
  CWI26_06375 [AUA19139.1]
GH73
  CWI26_07345 [AUA19299.1]
GH77
  CWI26_11605 (MalQ) [AUA20074.1]
  CWI26_02200 (MalQ) [AUA18395.1]
GH101
  CWI26_01135 [AUA18214.1]
GH170
  CWI26_11290 [AUA20021.1]
GHnc
  CWI26_02575 [AUA18457.1]
GT2
  CWI26_07280 [AUA20179.1]
  CWI26_07305 [AUA19293.1]
  CWI26_07285 [AUA19289.1]
  CWI26_07330 [AUA19297.1]
  CWI26_10280 [AUA19838.1]
  CWI26_03710 [AUA18660.1]
  CWI26_04845 [AUA18865.1]
  CWI26_04575 [AUA18817.1]
  CWI26_11665 [AUA20086.1]
  CWI26_05495 [AUA18980.1]
  CWI26_04610 [AUA18823.1]
  CWI26_04565 [AUA18815.1]
GT4
  CWI26_03715 [AUA18661.1]
  CWI26_04640 (GtfA) [AUA18829.1]
  CWI26_08385 [AUA19491.1]
  CWI26_07335 [AUA19298.1]
  CWI26_08390 [AUA19492.1]
GT5
  CWI26_05445 [AUA18970.1]
GT8
  CWI26_04645 (GtfB) [AUA18830.1]
  CWI26_04570 (fragment) [AUA18816.1]
  CWI26_10300 [AUA19842.1]
GT8+GT2
  CWI26_04590 [AUA18820.1]
  CWI26_04595 [AUA18821.1]
  CWI26_04585 [AUA18819.1]
GT28
  CWI26_02940 [AUA20149.1]
GT35
  CWI26_04815 [AUA18861.1]
  CWI26_02205 [AUA18396.1]
GT51
  CWI26_02280 [AUA18409.1]
  CWI26_10785 [AUA19929.1]
  CWI26_00775 [AUA18146.1]
GT101+GT8+GT2
  CWI26_04605 [AUA18822.1]
GT113
  CWI26_04580 [AUA18818.1]
GT119
  CWI26_08790 [AUA19566.1]
  CWI26_04400 [AUA18784.1]
GTnc
  CWI26_07310 [AUA20180.1]
  CWI26_03700 [AUA18659.1]
CE4
  CWI26_03170 [AUA18558.1]
CE7
  CWI26_08615 [AUA20189.1]
CE9
  CWI26_07200 (NagA) [AUA19274.1]
CBM32+CBM32
  CWI26_07960 [AUA19410.1]
CBM41+CBM41+GH13+CBM41+CBM41+CBM48+GH13
  CWI26_11230 [AUA20210.1]
CBM48+GH13
  CWI26_05440 (fragment) [AUA18969.1]
CBM50
  CWI26_01215 [AUA20134.1]
  CWI26_11795 [AUA20109.1]
CBM68+CBM48+GH13
  CWI26_11635 (PulA) [AUA20080.1]